A KEGG organism pathway
Organism: Paucilactobacillus hokkaidonensis (Prokaryotes > Bacteria > Bacilli > Paucilactobacillus)
The steps and any description are KEGG's general ones. This genome's genes are matched to them by orthology.
Only part of this genome's gene assignments is listed here.

Genes
- LOOC260_103250: beta-galactosidase, small subunit [K01190; EC 3.2.1.23]
- LOOC260_103260: beta-galactosidase, large subunit [K01190; EC 3.2.1.23]
- LOOC260_120960: glycosyl hydrolase family 30 [K01201; EC 3.2.1.45]

Name of this pathway: Other glycan degradation - Paucilactobacillus hokkaidonensis
KEGG pathway lho00511
Class: Metabolism > Glycan biosynthesis and metabolism
